Gluconeogenesis in Haemonchus placei

Class: Carbohydrate biosynthesis. Proteins placed by automatic annotation (unreviewed entries).

Member: fructose-bisphosphatase (EC 3.1.3.11). Genes: HPLM_LOCUS3830 (A0A158QK23)
  beta-D-fructose 1,6-bisphosphate + H2O = beta-D-fructose 6-phosphate + phosphate [RHEA:11064]
Member: triose-phosphate isomerase (EC 5.3.1.1). Genes: HPLM_LOCUS1907 (A0A0N4VX89), HPLM_LOCUS2059 (A0A0N4VXP2)
  D-glyceraldehyde 3-phosphate = dihydroxyacetone phosphate [RHEA:18585]
